ecModel_batch_curated (Yeast-Species-GEMs, ec_Kluyveromyces_lactis_GEM): Glycerolipid metabolism (part 2 of 5)
Organism: Kluyveromyces lactis
572 reactions and 29 genes.

109. PC (1-16:0, 2-16:1) diacylglycerol (1-18:0, 2-16:1) acyltransferase, ER membrane (r_2964), EC 2.3.1.158
   diglyceride (1-18:0, 2-16:1) + phosphatidylcholine (1-16:0, 2-16:1) -> triglyceride (1-18:0, 2-16:1, 3-16:1) + 1-acylglycerophosphocholine (16:0)  (endoplasmic reticulum membrane)
   Genes: LRO1 [Q6CL20_KLULA]

110. PC (1-18:0, 2-16:1) diacylglycerol (1-18:0, 2-16:1) acyltransferase, ER membrane (reversible) (r_2966_REV), EC 2.3.1.158
   triglyceride (1-18:0, 2-16:1, 3-16:1) + 1-acylglycerophosphocholine (18:0) -> diglyceride (1-18:0, 2-16:1) + phosphatidylcholine (1-18:0, 2-16:1)  (endoplasmic reticulum membrane)
   Genes: LRO1 [Q6CL20_KLULA]

111. PC (1-16:1, 2-16:1) diacylglycerol (1-18:0, 2-16:1) acyltransferase, ER membrane (r_2965), EC 2.3.1.158
   diglyceride (1-18:0, 2-16:1) + phosphatidylcholine (1-16:1, 2-16:1) -> triglyceride (1-18:0, 2-16:1, 3-16:1) + 1-acylglycerophosphocholine (16:1)  (endoplasmic reticulum membrane)
   Genes: LRO1 [Q6CL20_KLULA]

112. PC (1-18:1, 2-16:1) diacylglycerol (1-18:0, 2-16:1) acyltransferase, ER membrane (reversible) (r_2967_REV), EC 2.3.1.158
   triglyceride (1-18:0, 2-16:1, 3-16:1) + 1-acylglycerophosphocholine (18:1) -> diglyceride (1-18:0, 2-16:1) + phosphatidylcholine (1-18:1, 2-16:1)  (endoplasmic reticulum membrane)
   Genes: LRO1 [Q6CL20_KLULA]

113. PC (1-18:0, 2-16:1) diacylglycerol (1-18:0, 2-16:1) acyltransferase, ER membrane (r_2966), EC 2.3.1.158
   diglyceride (1-18:0, 2-16:1) + phosphatidylcholine (1-18:0, 2-16:1) -> triglyceride (1-18:0, 2-16:1, 3-16:1) + 1-acylglycerophosphocholine (18:0)  (endoplasmic reticulum membrane)
   Genes: LRO1 [Q6CL20_KLULA]

114. PC (1-18:0, 2-18:1) diacylglycerol (1-18:0, 2-16:1) acyltransferase, ER membrane (reversible) (r_2970_REV), EC 2.3.1.158
   triglyceride (1-18:0, 2-16:1, 3-18:1) + 1-acylglycerophosphocholine (18:0) -> diglyceride (1-18:0, 2-16:1) + phosphatidylcholine (1-18:0, 2-18:1)  (endoplasmic reticulum membrane)
   Genes: LRO1 [Q6CL20_KLULA]

115. PC (1-18:1, 2-16:1) diacylglycerol (1-18:0, 2-16:1) acyltransferase, ER membrane (r_2967), EC 2.3.1.158
   diglyceride (1-18:0, 2-16:1) + phosphatidylcholine (1-18:1, 2-16:1) -> triglyceride (1-18:0, 2-16:1, 3-16:1) + 1-acylglycerophosphocholine (18:1)  (endoplasmic reticulum membrane)
   Genes: LRO1 [Q6CL20_KLULA]

116. PC (1-18:1, 2-18:1) diacylglycerol (1-18:0, 2-16:1) acyltransferase, ER membrane (reversible) (r_2971_REV), EC 2.3.1.158
   triglyceride (1-18:0, 2-16:1, 3-18:1) + 1-acylglycerophosphocholine (18:1) -> diglyceride (1-18:0, 2-16:1) + phosphatidylcholine (1-18:1, 2-18:1)  (endoplasmic reticulum membrane)
   Genes: LRO1 [Q6CL20_KLULA]

117. PC (1-16:0, 2-18:1) diacylglycerol (1-18:0, 2-16:1) acyltransferase, ER membrane (r_2968), EC 2.3.1.158
   diglyceride (1-18:0, 2-16:1) + phosphatidylcholine (1-16:0, 2-18:1) -> triglyceride (1-18:0, 2-16:1, 3-18:1) + 1-acylglycerophosphocholine (16:0)  (endoplasmic reticulum membrane)
   Genes: LRO1 [Q6CL20_KLULA]

118. PC (1-16:1, 2-18:1) diacylglycerol (1-18:0, 2-16:1) acyltransferase, ER membrane (reversible) (r_2969_REV), EC 2.3.1.158
   triglyceride (1-18:0, 2-16:1, 3-18:1) + 1-acylglycerophosphocholine (16:1) -> diglyceride (1-18:0, 2-16:1) + phosphatidylcholine (1-16:1, 2-18:1)  (endoplasmic reticulum membrane)
   Genes: LRO1 [Q6CL20_KLULA]

119. PC (1-16:1, 2-18:1) diacylglycerol (1-18:0, 2-16:1) acyltransferase, ER membrane (r_2969), EC 2.3.1.158
   diglyceride (1-18:0, 2-16:1) + phosphatidylcholine (1-16:1, 2-18:1) -> triglyceride (1-18:0, 2-16:1, 3-18:1) + 1-acylglycerophosphocholine (16:1)  (endoplasmic reticulum membrane)
   Genes: LRO1 [Q6CL20_KLULA]

120. PC (1-16:1, 2-16:1) diacylglycerol (1-18:1, 2-16:1) acyltransferase, ER membrane (reversible) (r_2973_REV), EC 2.3.1.158
   triglyceride (1-18:1, 2-16:1, 3-16:1) + 1-acylglycerophosphocholine (16:1) -> diglyceride (1-18:1, 2-16:1) + phosphatidylcholine (1-16:1, 2-16:1)  (endoplasmic reticulum membrane)
   Genes: LRO1 [Q6CL20_KLULA]

121. diacylglycerol acyltransferase (1-18:1, 2-16:1, 3-16:0), ER membrane (r_2374), EC 2.3.1.20, 2.3.1.22, 2.3.1.26
   palmitoyl-CoA + diglyceride (1-18:1, 2-16:1) -> CoA + triglyceride (1-18:1, 2-16:1, 3-16:0)  (endoplasmic reticulum membrane)
   Genes: ARE1 [YCR048W] or ARE2 [Q6CTY2_KLULA] or DGA1 [Q6CKF1_KLULA]

122. diacylglycerol acyltransferase (1-18:1, 2-16:1, 3-16:1), ER membrane (r_2382), EC 2.3.1.20, 2.3.1.22, 2.3.1.26
   palmitoleoyl-CoA(4-) + diglyceride (1-18:1, 2-16:1) -> CoA + triglyceride (1-18:1, 2-16:1, 3-16:1)  (endoplasmic reticulum membrane)
   Genes: ARE1 [YCR048W] or ARE2 [Q6CTY2_KLULA] or DGA1 [Q6CKF1_KLULA]

123. PE (1-16:0, 2-16:1) diacylglycerol (1-18:1, 2-16:1) acyltransferase, ER membrane (reversible) (r_2908_REV), EC 2.3.1.158
   triglyceride (1-18:1, 2-16:1, 3-16:1) + 1-acylglycerophosphoethanolamine (16:0) -> diglyceride (1-18:1, 2-16:1) + phosphatidylethanolamine (1-16:0, 2-16:1)  (endoplasmic reticulum membrane)
   Genes: LRO1 [Q6CL20_KLULA]

124. diacylglycerol acyltransferase (1-18:1, 2-16:1, 3-18:0), ER membrane (r_2390), EC 2.3.1.20, 2.3.1.22, 2.3.1.26
   stearoyl-CoA + diglyceride (1-18:1, 2-16:1) -> CoA + triglyceride (1-18:1, 2-16:1, 3-18:0)  (endoplasmic reticulum membrane)
   Genes: ARE1 [YCR048W] or ARE2 [Q6CTY2_KLULA] or DGA1 [Q6CKF1_KLULA]

125. diacylglycerol acyltransferase (1-18:1, 2-16:1, 3-18:1), ER membrane (r_2398), EC 2.3.1.20, 2.3.1.22, 2.3.1.26
   oleoyl-CoA + diglyceride (1-18:1, 2-16:1) -> CoA + triglyceride (1-18:1, 2-16:1, 3-18:1)  (endoplasmic reticulum membrane)
   Genes: ARE1 [YCR048W] or ARE2 [Q6CTY2_KLULA] or DGA1 [Q6CKF1_KLULA]

126. PE (1-16:0, 2-18:1) diacylglycerol (1-18:1, 2-16:1) acyltransferase, ER membrane (reversible) (r_2912_REV), EC 2.3.1.158
   triglyceride (1-18:1, 2-16:1, 3-18:1) + 1-acylglycerophosphoethanolamine (16:0) -> diglyceride (1-18:1, 2-16:1) + phosphatidylethanolamine (1-16:0, 2-18:1)  (endoplasmic reticulum membrane)
   Genes: LRO1 [Q6CL20_KLULA]

127. PE (1-16:0, 2-16:1) diacylglycerol (1-18:1, 2-16:1) acyltransferase, ER membrane (r_2908), EC 2.3.1.158
   diglyceride (1-18:1, 2-16:1) + phosphatidylethanolamine (1-16:0, 2-16:1) -> triglyceride (1-18:1, 2-16:1, 3-16:1) + 1-acylglycerophosphoethanolamine (16:0)  (endoplasmic reticulum membrane)
   Genes: LRO1 [Q6CL20_KLULA]

128. PE (1-16:1, 2-16:1) diacylglycerol (1-18:1, 2-16:1) acyltransferase, ER membrane (reversible) (r_2909_REV), EC 2.3.1.158
   triglyceride (1-18:1, 2-16:1, 3-16:1) + 1-acylglycerophosphoethanolamine (16:1) -> diglyceride (1-18:1, 2-16:1) + phosphatidylethanolamine (1-16:1, 2-16:1)  (endoplasmic reticulum membrane)
   Genes: LRO1 [Q6CL20_KLULA]

129. PE (1-16:1, 2-16:1) diacylglycerol (1-18:1, 2-16:1) acyltransferase, ER membrane (r_2909), EC 2.3.1.158
   diglyceride (1-18:1, 2-16:1) + phosphatidylethanolamine (1-16:1, 2-16:1) -> triglyceride (1-18:1, 2-16:1, 3-16:1) + 1-acylglycerophosphoethanolamine (16:1)  (endoplasmic reticulum membrane)
   Genes: LRO1 [Q6CL20_KLULA]

130. PE (1-18:0, 2-16:1) diacylglycerol (1-18:1, 2-16:1) acyltransferase, ER membrane (reversible) (r_2910_REV), EC 2.3.1.158
   triglyceride (1-18:1, 2-16:1, 3-16:1) + 1-acylglycerophosphoethanolamine (18:0) -> diglyceride (1-18:1, 2-16:1) + phosphatidylethanolamine (1-18:0, 2-16:1)  (endoplasmic reticulum membrane)
   Genes: LRO1 [Q6CL20_KLULA]

131. PE (1-18:0, 2-16:1) diacylglycerol (1-18:1, 2-16:1) acyltransferase, ER membrane (r_2910), EC 2.3.1.158
   diglyceride (1-18:1, 2-16:1) + phosphatidylethanolamine (1-18:0, 2-16:1) -> triglyceride (1-18:1, 2-16:1, 3-16:1) + 1-acylglycerophosphoethanolamine (18:0)  (endoplasmic reticulum membrane)
   Genes: LRO1 [Q6CL20_KLULA]

132. PE (1-18:1, 2-16:1) diacylglycerol (1-18:1, 2-16:1) acyltransferase, ER membrane (reversible) (r_2911_REV), EC 2.3.1.158
   triglyceride (1-18:1, 2-16:1, 3-16:1) + 1-acylglycerophosphoethanolamine (18:1) -> diglyceride (1-18:1, 2-16:1) + phosphatidylethanolamine (1-18:1, 2-16:1)  (endoplasmic reticulum membrane)
   Genes: LRO1 [Q6CL20_KLULA]

133. PE (1-18:1, 2-16:1) diacylglycerol (1-18:1, 2-16:1) acyltransferase, ER membrane (r_2911), EC 2.3.1.158
   diglyceride (1-18:1, 2-16:1) + phosphatidylethanolamine (1-18:1, 2-16:1) -> triglyceride (1-18:1, 2-16:1, 3-16:1) + 1-acylglycerophosphoethanolamine (18:1)  (endoplasmic reticulum membrane)
   Genes: LRO1 [Q6CL20_KLULA]

134. PC (1-16:0, 2-16:1) diacylglycerol (1-18:1, 2-16:1) acyltransferase, ER membrane (reversible) (r_2972_REV), EC 2.3.1.158
   triglyceride (1-18:1, 2-16:1, 3-16:1) + 1-acylglycerophosphocholine (16:0) -> diglyceride (1-18:1, 2-16:1) + phosphatidylcholine (1-16:0, 2-16:1)  (endoplasmic reticulum membrane)
   Genes: LRO1 [Q6CL20_KLULA]

135. PE (1-16:0, 2-18:1) diacylglycerol (1-18:1, 2-16:1) acyltransferase, ER membrane (r_2912), EC 2.3.1.158
   diglyceride (1-18:1, 2-16:1) + phosphatidylethanolamine (1-16:0, 2-18:1) -> triglyceride (1-18:1, 2-16:1, 3-18:1) + 1-acylglycerophosphoethanolamine (16:0)  (endoplasmic reticulum membrane)
   Genes: LRO1 [Q6CL20_KLULA]

136. PE (1-16:1, 2-18:1) diacylglycerol (1-18:1, 2-16:1) acyltransferase, ER membrane (reversible) (r_2913_REV), EC 2.3.1.158
   triglyceride (1-18:1, 2-16:1, 3-18:1) + 1-acylglycerophosphoethanolamine (16:1) -> diglyceride (1-18:1, 2-16:1) + phosphatidylethanolamine (1-16:1, 2-18:1)  (endoplasmic reticulum membrane)
   Genes: LRO1 [Q6CL20_KLULA]

137. PE (1-16:1, 2-18:1) diacylglycerol (1-18:1, 2-16:1) acyltransferase, ER membrane (r_2913), EC 2.3.1.158
   diglyceride (1-18:1, 2-16:1) + phosphatidylethanolamine (1-16:1, 2-18:1) -> triglyceride (1-18:1, 2-16:1, 3-18:1) + 1-acylglycerophosphoethanolamine (16:1)  (endoplasmic reticulum membrane)
   Genes: LRO1 [Q6CL20_KLULA]

138. PE (1-18:0, 2-18:1) diacylglycerol (1-18:1, 2-16:1) acyltransferase, ER membrane (reversible) (r_2914_REV), EC 2.3.1.158
   triglyceride (1-18:1, 2-16:1, 3-18:1) + 1-acylglycerophosphoethanolamine (18:0) -> diglyceride (1-18:1, 2-16:1) + phosphatidylethanolamine (1-18:0, 2-18:1)  (endoplasmic reticulum membrane)
   Genes: LRO1 [Q6CL20_KLULA]

139. PE (1-18:0, 2-18:1) diacylglycerol (1-18:1, 2-16:1) acyltransferase, ER membrane (r_2914), EC 2.3.1.158
   diglyceride (1-18:1, 2-16:1) + phosphatidylethanolamine (1-18:0, 2-18:1) -> triglyceride (1-18:1, 2-16:1, 3-18:1) + 1-acylglycerophosphoethanolamine (18:0)  (endoplasmic reticulum membrane)
   Genes: LRO1 [Q6CL20_KLULA]

140. PE (1-18:1, 2-18:1) diacylglycerol (1-18:1, 2-16:1) acyltransferase, ER membrane (reversible) (r_2915_REV), EC 2.3.1.158
   triglyceride (1-18:1, 2-16:1, 3-18:1) + 1-acylglycerophosphoethanolamine (18:1) -> diglyceride (1-18:1, 2-16:1) + phosphatidylethanolamine (1-18:1, 2-18:1)  (endoplasmic reticulum membrane)
   Genes: LRO1 [Q6CL20_KLULA]

141. PE (1-18:1, 2-18:1) diacylglycerol (1-18:1, 2-16:1) acyltransferase, ER membrane (r_2915), EC 2.3.1.158
   diglyceride (1-18:1, 2-16:1) + phosphatidylethanolamine (1-18:1, 2-18:1) -> triglyceride (1-18:1, 2-16:1, 3-18:1) + 1-acylglycerophosphoethanolamine (18:1)  (endoplasmic reticulum membrane)
   Genes: LRO1 [Q6CL20_KLULA]

142. PC (1-16:0, 2-18:1) diacylglycerol (1-18:1, 2-16:1) acyltransferase, ER membrane (reversible) (r_2976_REV), EC 2.3.1.158
   triglyceride (1-18:1, 2-16:1, 3-18:1) + 1-acylglycerophosphocholine (16:0) -> diglyceride (1-18:1, 2-16:1) + phosphatidylcholine (1-16:0, 2-18:1)  (endoplasmic reticulum membrane)
   Genes: LRO1 [Q6CL20_KLULA]

143. PC (1-16:0, 2-16:1) diacylglycerol (1-18:1, 2-16:1) acyltransferase, ER membrane (r_2972), EC 2.3.1.158
   diglyceride (1-18:1, 2-16:1) + phosphatidylcholine (1-16:0, 2-16:1) -> triglyceride (1-18:1, 2-16:1, 3-16:1) + 1-acylglycerophosphocholine (16:0)  (endoplasmic reticulum membrane)
   Genes: LRO1 [Q6CL20_KLULA]

144. PC (1-18:0, 2-16:1) diacylglycerol (1-18:1, 2-16:1) acyltransferase, ER membrane (reversible) (r_2974_REV), EC 2.3.1.158
   triglyceride (1-18:1, 2-16:1, 3-16:1) + 1-acylglycerophosphocholine (18:0) -> diglyceride (1-18:1, 2-16:1) + phosphatidylcholine (1-18:0, 2-16:1)  (endoplasmic reticulum membrane)
   Genes: LRO1 [Q6CL20_KLULA]

145. PC (1-16:1, 2-16:1) diacylglycerol (1-18:1, 2-16:1) acyltransferase, ER membrane (r_2973), EC 2.3.1.158
   diglyceride (1-18:1, 2-16:1) + phosphatidylcholine (1-16:1, 2-16:1) -> triglyceride (1-18:1, 2-16:1, 3-16:1) + 1-acylglycerophosphocholine (16:1)  (endoplasmic reticulum membrane)
   Genes: LRO1 [Q6CL20_KLULA]

146. PC (1-18:1, 2-16:1) diacylglycerol (1-18:1, 2-16:1) acyltransferase, ER membrane (reversible) (r_2975_REV), EC 2.3.1.158
   triglyceride (1-18:1, 2-16:1, 3-16:1) + 1-acylglycerophosphocholine (18:1) -> diglyceride (1-18:1, 2-16:1) + phosphatidylcholine (1-18:1, 2-16:1)  (endoplasmic reticulum membrane)
   Genes: LRO1 [Q6CL20_KLULA]

147. PC (1-18:0, 2-16:1) diacylglycerol (1-18:1, 2-16:1) acyltransferase, ER membrane (r_2974), EC 2.3.1.158
   diglyceride (1-18:1, 2-16:1) + phosphatidylcholine (1-18:0, 2-16:1) -> triglyceride (1-18:1, 2-16:1, 3-16:1) + 1-acylglycerophosphocholine (18:0)  (endoplasmic reticulum membrane)
   Genes: LRO1 [Q6CL20_KLULA]

148. PC (1-18:0, 2-18:1) diacylglycerol (1-18:1, 2-16:1) acyltransferase, ER membrane (reversible) (r_2978_REV), EC 2.3.1.158
   triglyceride (1-18:1, 2-16:1, 3-18:1) + 1-acylglycerophosphocholine (18:0) -> diglyceride (1-18:1, 2-16:1) + phosphatidylcholine (1-18:0, 2-18:1)  (endoplasmic reticulum membrane)
   Genes: LRO1 [Q6CL20_KLULA]

149. PC (1-18:1, 2-16:1) diacylglycerol (1-18:1, 2-16:1) acyltransferase, ER membrane (r_2975), EC 2.3.1.158
   diglyceride (1-18:1, 2-16:1) + phosphatidylcholine (1-18:1, 2-16:1) -> triglyceride (1-18:1, 2-16:1, 3-16:1) + 1-acylglycerophosphocholine (18:1)  (endoplasmic reticulum membrane)
   Genes: LRO1 [Q6CL20_KLULA]

150. PC (1-18:1, 2-18:1) diacylglycerol (1-18:1, 2-16:1) acyltransferase, ER membrane (reversible) (r_2979_REV), EC 2.3.1.158
   triglyceride (1-18:1, 2-16:1, 3-18:1) + 1-acylglycerophosphocholine (18:1) -> diglyceride (1-18:1, 2-16:1) + phosphatidylcholine (1-18:1, 2-18:1)  (endoplasmic reticulum membrane)
   Genes: LRO1 [Q6CL20_KLULA]

151. PC (1-16:0, 2-18:1) diacylglycerol (1-18:1, 2-16:1) acyltransferase, ER membrane (r_2976), EC 2.3.1.158
   diglyceride (1-18:1, 2-16:1) + phosphatidylcholine (1-16:0, 2-18:1) -> triglyceride (1-18:1, 2-16:1, 3-18:1) + 1-acylglycerophosphocholine (16:0)  (endoplasmic reticulum membrane)
   Genes: LRO1 [Q6CL20_KLULA]

152. PC (1-16:1, 2-18:1) diacylglycerol (1-18:1, 2-16:1) acyltransferase, ER membrane (reversible) (r_2977_REV), EC 2.3.1.158
   triglyceride (1-18:1, 2-16:1, 3-18:1) + 1-acylglycerophosphocholine (16:1) -> diglyceride (1-18:1, 2-16:1) + phosphatidylcholine (1-16:1, 2-18:1)  (endoplasmic reticulum membrane)
   Genes: LRO1 [Q6CL20_KLULA]

153. PC (1-16:1, 2-18:1) diacylglycerol (1-18:1, 2-16:1) acyltransferase, ER membrane (r_2977), EC 2.3.1.158
   diglyceride (1-18:1, 2-16:1) + phosphatidylcholine (1-16:1, 2-18:1) -> triglyceride (1-18:1, 2-16:1, 3-18:1) + 1-acylglycerophosphocholine (16:1)  (endoplasmic reticulum membrane)
   Genes: LRO1 [Q6CL20_KLULA]

154. PC (1-16:1, 2-16:1) diacylglycerol (1-16:0, 2-18:1) acyltransferase, ER membrane (reversible) (r_2981_REV), EC 2.3.1.158
   triglyceride (1-16:0, 2-18:1, 3-16:1) + 1-acylglycerophosphocholine (16:1) -> diglyceride (1-16:0, 2-18:1) + phosphatidylcholine (1-16:1, 2-16:1)  (endoplasmic reticulum membrane)
   Genes: LRO1 [Q6CL20_KLULA]

155. diacylglycerol acyltransferase (1-16:0, 2-18:1, 3-16:0), ER membrane (r_2369), EC 2.3.1.20, 2.3.1.22, 2.3.1.26
   palmitoyl-CoA + diglyceride (1-16:0, 2-18:1) -> CoA + triglyceride (1-16:0, 2-18:1, 3-16:0)  (endoplasmic reticulum membrane)
   Genes: ARE1 [YCR048W] or ARE2 [Q6CTY2_KLULA] or DGA1 [Q6CKF1_KLULA]

156. diacylglycerol acyltransferase (1-16:0, 2-18:1, 3-16:1), ER membrane (r_2377), EC 2.3.1.20, 2.3.1.22, 2.3.1.26
   palmitoleoyl-CoA(4-) + diglyceride (1-16:0, 2-18:1) -> CoA + triglyceride (1-16:0, 2-18:1, 3-16:1)  (endoplasmic reticulum membrane)
   Genes: ARE1 [YCR048W] or ARE2 [Q6CTY2_KLULA] or DGA1 [Q6CKF1_KLULA]

157. PE (1-16:0, 2-16:1) diacylglycerol (1-16:0, 2-18:1) acyltransferase, ER membrane (reversible) (r_2916_REV), EC 2.3.1.158
   triglyceride (1-16:0, 2-18:1, 3-16:1) + 1-acylglycerophosphoethanolamine (16:0) -> diglyceride (1-16:0, 2-18:1) + phosphatidylethanolamine (1-16:0, 2-16:1)  (endoplasmic reticulum membrane)
   Genes: LRO1 [Q6CL20_KLULA]

158. diacylglycerol acyltransferase (1-16:0, 2-18:1, 3-18:0), ER membrane (r_2385), EC 2.3.1.20, 2.3.1.22, 2.3.1.26
   stearoyl-CoA + diglyceride (1-16:0, 2-18:1) -> CoA + triglyceride (1-16:0, 2-18:1, 3-18:0)  (endoplasmic reticulum membrane)
   Genes: ARE1 [YCR048W] or ARE2 [Q6CTY2_KLULA] or DGA1 [Q6CKF1_KLULA]

159. diacylglycerol acyltransferase (1-16:0, 2-18:1, 3-18:1), ER membrane (r_2393), EC 2.3.1.20, 2.3.1.22, 2.3.1.26
   oleoyl-CoA + diglyceride (1-16:0, 2-18:1) -> CoA + triglyceride (1-16:0, 2-18:1, 3-18:1)  (endoplasmic reticulum membrane)
   Genes: ARE1 [YCR048W] or ARE2 [Q6CTY2_KLULA] or DGA1 [Q6CKF1_KLULA]

160. PE (1-16:0, 2-18:1) diacylglycerol (1-16:0, 2-18:1) acyltransferase, ER membrane (reversible) (r_2920_REV), EC 2.3.1.158
   triglyceride (1-16:0, 2-18:1, 3-18:1) + 1-acylglycerophosphoethanolamine (16:0) -> diglyceride (1-16:0, 2-18:1) + phosphatidylethanolamine (1-16:0, 2-18:1)  (endoplasmic reticulum membrane)
   Genes: LRO1 [Q6CL20_KLULA]

161. PE (1-16:0, 2-16:1) diacylglycerol (1-16:0, 2-18:1) acyltransferase, ER membrane (r_2916), EC 2.3.1.158
   diglyceride (1-16:0, 2-18:1) + phosphatidylethanolamine (1-16:0, 2-16:1) -> triglyceride (1-16:0, 2-18:1, 3-16:1) + 1-acylglycerophosphoethanolamine (16:0)  (endoplasmic reticulum membrane)
   Genes: LRO1 [Q6CL20_KLULA]

162. PE (1-16:1, 2-16:1) diacylglycerol (1-16:0, 2-18:1) acyltransferase, ER membrane (reversible) (r_2917_REV), EC 2.3.1.158
   triglyceride (1-16:0, 2-18:1, 3-16:1) + 1-acylglycerophosphoethanolamine (16:1) -> diglyceride (1-16:0, 2-18:1) + phosphatidylethanolamine (1-16:1, 2-16:1)  (endoplasmic reticulum membrane)
   Genes: LRO1 [Q6CL20_KLULA]

163. PE (1-16:1, 2-16:1) diacylglycerol (1-16:0, 2-18:1) acyltransferase, ER membrane (r_2917), EC 2.3.1.158
   diglyceride (1-16:0, 2-18:1) + phosphatidylethanolamine (1-16:1, 2-16:1) -> triglyceride (1-16:0, 2-18:1, 3-16:1) + 1-acylglycerophosphoethanolamine (16:1)  (endoplasmic reticulum membrane)
   Genes: LRO1 [Q6CL20_KLULA]

164. PE (1-18:0, 2-16:1) diacylglycerol (1-16:0, 2-18:1) acyltransferase, ER membrane (reversible) (r_2918_REV), EC 2.3.1.158
   triglyceride (1-16:0, 2-18:1, 3-16:1) + 1-acylglycerophosphoethanolamine (18:0) -> diglyceride (1-16:0, 2-18:1) + phosphatidylethanolamine (1-18:0, 2-16:1)  (endoplasmic reticulum membrane)
   Genes: LRO1 [Q6CL20_KLULA]

165. PE (1-18:0, 2-16:1) diacylglycerol (1-16:0, 2-18:1) acyltransferase, ER membrane (r_2918), EC 2.3.1.158
   diglyceride (1-16:0, 2-18:1) + phosphatidylethanolamine (1-18:0, 2-16:1) -> triglyceride (1-16:0, 2-18:1, 3-16:1) + 1-acylglycerophosphoethanolamine (18:0)  (endoplasmic reticulum membrane)
   Genes: LRO1 [Q6CL20_KLULA]

166. PE (1-18:1, 2-16:1) diacylglycerol (1-16:0, 2-18:1) acyltransferase, ER membrane (reversible) (r_2919_REV), EC 2.3.1.158
   triglyceride (1-16:0, 2-18:1, 3-16:1) + 1-acylglycerophosphoethanolamine (18:1) -> diglyceride (1-16:0, 2-18:1) + phosphatidylethanolamine (1-18:1, 2-16:1)  (endoplasmic reticulum membrane)
   Genes: LRO1 [Q6CL20_KLULA]

167. PE (1-18:1, 2-16:1) diacylglycerol (1-16:0, 2-18:1) acyltransferase, ER membrane (r_2919), EC 2.3.1.158
   diglyceride (1-16:0, 2-18:1) + phosphatidylethanolamine (1-18:1, 2-16:1) -> triglyceride (1-16:0, 2-18:1, 3-16:1) + 1-acylglycerophosphoethanolamine (18:1)  (endoplasmic reticulum membrane)
   Genes: LRO1 [Q6CL20_KLULA]

168. PC (1-16:0, 2-16:1) diacylglycerol (1-16:0, 2-18:1) acyltransferase, ER membrane (reversible) (r_2980_REV), EC 2.3.1.158
   triglyceride (1-16:0, 2-18:1, 3-16:1) + 1-acylglycerophosphocholine (16:0) -> diglyceride (1-16:0, 2-18:1) + phosphatidylcholine (1-16:0, 2-16:1)  (endoplasmic reticulum membrane)
   Genes: LRO1 [Q6CL20_KLULA]

169. PE (1-16:0, 2-18:1) diacylglycerol (1-16:0, 2-18:1) acyltransferase, ER membrane (r_2920), EC 2.3.1.158
   diglyceride (1-16:0, 2-18:1) + phosphatidylethanolamine (1-16:0, 2-18:1) -> triglyceride (1-16:0, 2-18:1, 3-18:1) + 1-acylglycerophosphoethanolamine (16:0)  (endoplasmic reticulum membrane)
   Genes: LRO1 [Q6CL20_KLULA]

170. PE (1-16:1, 2-18:1) diacylglycerol (1-16:0, 2-18:1) acyltransferase, ER membrane (reversible) (r_2921_REV), EC 2.3.1.158
   triglyceride (1-16:0, 2-18:1, 3-18:1) + 1-acylglycerophosphoethanolamine (16:1) -> diglyceride (1-16:0, 2-18:1) + phosphatidylethanolamine (1-16:1, 2-18:1)  (endoplasmic reticulum membrane)
   Genes: LRO1 [Q6CL20_KLULA]

171. PE (1-16:1, 2-18:1) diacylglycerol (1-16:0, 2-18:1) acyltransferase, ER membrane (r_2921), EC 2.3.1.158
   diglyceride (1-16:0, 2-18:1) + phosphatidylethanolamine (1-16:1, 2-18:1) -> triglyceride (1-16:0, 2-18:1, 3-18:1) + 1-acylglycerophosphoethanolamine (16:1)  (endoplasmic reticulum membrane)
   Genes: LRO1 [Q6CL20_KLULA]

172. PE (1-18:0, 2-18:1) diacylglycerol (1-16:0, 2-18:1) acyltransferase, ER membrane (reversible) (r_2922_REV), EC 2.3.1.158
   triglyceride (1-16:0, 2-18:1, 3-18:1) + 1-acylglycerophosphoethanolamine (18:0) -> diglyceride (1-16:0, 2-18:1) + phosphatidylethanolamine (1-18:0, 2-18:1)  (endoplasmic reticulum membrane)
   Genes: LRO1 [Q6CL20_KLULA]

173. PE (1-18:0, 2-18:1) diacylglycerol (1-16:0, 2-18:1) acyltransferase, ER membrane (r_2922), EC 2.3.1.158
   diglyceride (1-16:0, 2-18:1) + phosphatidylethanolamine (1-18:0, 2-18:1) -> triglyceride (1-16:0, 2-18:1, 3-18:1) + 1-acylglycerophosphoethanolamine (18:0)  (endoplasmic reticulum membrane)
   Genes: LRO1 [Q6CL20_KLULA]

174. PE (1-18:1, 2-18:1) diacylglycerol (1-16:0, 2-18:1) acyltransferase, ER membrane (reversible) (r_2923_REV), EC 2.3.1.158
   triglyceride (1-16:0, 2-18:1, 3-18:1) + 1-acylglycerophosphoethanolamine (18:1) -> diglyceride (1-16:0, 2-18:1) + phosphatidylethanolamine (1-18:1, 2-18:1)  (endoplasmic reticulum membrane)
   Genes: LRO1 [Q6CL20_KLULA]

175. PE (1-18:1, 2-18:1) diacylglycerol (1-16:0, 2-18:1) acyltransferase, ER membrane (r_2923), EC 2.3.1.158
   diglyceride (1-16:0, 2-18:1) + phosphatidylethanolamine (1-18:1, 2-18:1) -> triglyceride (1-16:0, 2-18:1, 3-18:1) + 1-acylglycerophosphoethanolamine (18:1)  (endoplasmic reticulum membrane)
   Genes: LRO1 [Q6CL20_KLULA]

176. PC (1-16:0, 2-18:1) diacylglycerol (1-16:0, 2-18:1) acyltransferase, ER membrane (reversible) (r_2984_REV), EC 2.3.1.158
   triglyceride (1-16:0, 2-18:1, 3-18:1) + 1-acylglycerophosphocholine (16:0) -> diglyceride (1-16:0, 2-18:1) + phosphatidylcholine (1-16:0, 2-18:1)  (endoplasmic reticulum membrane)
   Genes: LRO1 [Q6CL20_KLULA]

177. PC (1-16:0, 2-16:1) diacylglycerol (1-16:0, 2-18:1) acyltransferase, ER membrane (r_2980), EC 2.3.1.158
   diglyceride (1-16:0, 2-18:1) + phosphatidylcholine (1-16:0, 2-16:1) -> triglyceride (1-16:0, 2-18:1, 3-16:1) + 1-acylglycerophosphocholine (16:0)  (endoplasmic reticulum membrane)
   Genes: LRO1 [Q6CL20_KLULA]

178. PC (1-18:0, 2-16:1) diacylglycerol (1-16:0, 2-18:1) acyltransferase, ER membrane (reversible) (r_2982_REV), EC 2.3.1.158
   triglyceride (1-16:0, 2-18:1, 3-16:1) + 1-acylglycerophosphocholine (18:0) -> diglyceride (1-16:0, 2-18:1) + phosphatidylcholine (1-18:0, 2-16:1)  (endoplasmic reticulum membrane)
   Genes: LRO1 [Q6CL20_KLULA]

179. PC (1-16:1, 2-16:1) diacylglycerol (1-16:0, 2-18:1) acyltransferase, ER membrane (r_2981), EC 2.3.1.158
   diglyceride (1-16:0, 2-18:1) + phosphatidylcholine (1-16:1, 2-16:1) -> triglyceride (1-16:0, 2-18:1, 3-16:1) + 1-acylglycerophosphocholine (16:1)  (endoplasmic reticulum membrane)
   Genes: LRO1 [Q6CL20_KLULA]

180. PC (1-18:1, 2-16:1) diacylglycerol (1-16:0, 2-18:1) acyltransferase, ER membrane (reversible) (r_2983_REV), EC 2.3.1.158
   triglyceride (1-16:0, 2-18:1, 3-16:1) + 1-acylglycerophosphocholine (18:1) -> diglyceride (1-16:0, 2-18:1) + phosphatidylcholine (1-18:1, 2-16:1)  (endoplasmic reticulum membrane)
   Genes: LRO1 [Q6CL20_KLULA]

181. PC (1-18:0, 2-16:1) diacylglycerol (1-16:0, 2-18:1) acyltransferase, ER membrane (r_2982), EC 2.3.1.158
   diglyceride (1-16:0, 2-18:1) + phosphatidylcholine (1-18:0, 2-16:1) -> triglyceride (1-16:0, 2-18:1, 3-16:1) + 1-acylglycerophosphocholine (18:0)  (endoplasmic reticulum membrane)
   Genes: LRO1 [Q6CL20_KLULA]

182. PC (1-18:0, 2-18:1) diacylglycerol (1-16:0, 2-18:1) acyltransferase, ER membrane (reversible) (r_2986_REV), EC 2.3.1.158
   triglyceride (1-16:0, 2-18:1, 3-18:1) + 1-acylglycerophosphocholine (18:0) -> diglyceride (1-16:0, 2-18:1) + phosphatidylcholine (1-18:0, 2-18:1)  (endoplasmic reticulum membrane)
   Genes: LRO1 [Q6CL20_KLULA]

183. PC (1-18:1, 2-16:1) diacylglycerol (1-16:0, 2-18:1) acyltransferase, ER membrane (r_2983), EC 2.3.1.158
   diglyceride (1-16:0, 2-18:1) + phosphatidylcholine (1-18:1, 2-16:1) -> triglyceride (1-16:0, 2-18:1, 3-16:1) + 1-acylglycerophosphocholine (18:1)  (endoplasmic reticulum membrane)
   Genes: LRO1 [Q6CL20_KLULA]

184. PC (1-18:1, 2-18:1) diacylglycerol (1-16:0, 2-18:1) acyltransferase, ER membrane (reversible) (r_2987_REV), EC 2.3.1.158
   triglyceride (1-16:0, 2-18:1, 3-18:1) + 1-acylglycerophosphocholine (18:1) -> diglyceride (1-16:0, 2-18:1) + phosphatidylcholine (1-18:1, 2-18:1)  (endoplasmic reticulum membrane)
   Genes: LRO1 [Q6CL20_KLULA]

185. PC (1-16:0, 2-18:1) diacylglycerol (1-16:0, 2-18:1) acyltransferase, ER membrane (r_2984), EC 2.3.1.158
   diglyceride (1-16:0, 2-18:1) + phosphatidylcholine (1-16:0, 2-18:1) -> triglyceride (1-16:0, 2-18:1, 3-18:1) + 1-acylglycerophosphocholine (16:0)  (endoplasmic reticulum membrane)
   Genes: LRO1 [Q6CL20_KLULA]

186. PC (1-16:1, 2-18:1) diacylglycerol (1-16:0, 2-18:1) acyltransferase, ER membrane (reversible) (r_2985_REV), EC 2.3.1.158
   triglyceride (1-16:0, 2-18:1, 3-18:1) + 1-acylglycerophosphocholine (16:1) -> diglyceride (1-16:0, 2-18:1) + phosphatidylcholine (1-16:1, 2-18:1)  (endoplasmic reticulum membrane)
   Genes: LRO1 [Q6CL20_KLULA]

187. PC (1-16:1, 2-18:1) diacylglycerol (1-16:0, 2-18:1) acyltransferase, ER membrane (r_2985), EC 2.3.1.158
   diglyceride (1-16:0, 2-18:1) + phosphatidylcholine (1-16:1, 2-18:1) -> triglyceride (1-16:0, 2-18:1, 3-18:1) + 1-acylglycerophosphocholine (16:1)  (endoplasmic reticulum membrane)
   Genes: LRO1 [Q6CL20_KLULA]

188. PC (1-16:1, 2-16:1) diacylglycerol (1-16:1, 2-18:1) acyltransferase, ER membrane (reversible) (r_2989_REV), EC 2.3.1.158
   triglyceride (1-16:1, 2-18:1, 3-16:1) + 1-acylglycerophosphocholine (16:1) -> diglyceride (1-16:1, 2-18:1) + phosphatidylcholine (1-16:1, 2-16:1)  (endoplasmic reticulum membrane)
   Genes: LRO1 [Q6CL20_KLULA]

189. diacylglycerol acyltransferase (1-16:1, 2-18:1, 3-16:0), ER membrane (r_2371), EC 2.3.1.20, 2.3.1.22, 2.3.1.26
   palmitoyl-CoA + diglyceride (1-16:1, 2-18:1) -> CoA + triglyceride (1-16:1, 2-18:1, 3-16:0)  (endoplasmic reticulum membrane)
   Genes: ARE1 [YCR048W] or ARE2 [Q6CTY2_KLULA] or DGA1 [Q6CKF1_KLULA]

190. diacylglycerol acyltransferase (1-16:1, 2-18:1, 3-16:1), ER membrane (r_2379), EC 2.3.1.20, 2.3.1.22, 2.3.1.26
   palmitoleoyl-CoA(4-) + diglyceride (1-16:1, 2-18:1) -> CoA + triglyceride (1-16:1, 2-18:1, 3-16:1)  (endoplasmic reticulum membrane)
   Genes: ARE1 [YCR048W] or ARE2 [Q6CTY2_KLULA] or DGA1 [Q6CKF1_KLULA]

191. PE (1-16:0, 2-16:1) diacylglycerol (1-16:1, 2-18:1) acyltransferase, ER membrane (reversible) (r_2924_REV), EC 2.3.1.158
   triglyceride (1-16:1, 2-18:1, 3-16:1) + 1-acylglycerophosphoethanolamine (16:0) -> diglyceride (1-16:1, 2-18:1) + phosphatidylethanolamine (1-16:0, 2-16:1)  (endoplasmic reticulum membrane)
   Genes: LRO1 [Q6CL20_KLULA]

192. diacylglycerol acyltransferase (1-16:1, 2-18:1, 3-18:0), ER membrane (r_2387), EC 2.3.1.20, 2.3.1.22, 2.3.1.26
   stearoyl-CoA + diglyceride (1-16:1, 2-18:1) -> CoA + triglyceride (1-16:1, 2-18:1, 3-18:0)  (endoplasmic reticulum membrane)
   Genes: ARE1 [YCR048W] or ARE2 [Q6CTY2_KLULA] or DGA1 [Q6CKF1_KLULA]

193. diacylglycerol acyltransferase (1-16:1, 2-18:1, 3-18:1), ER membrane (r_2395), EC 2.3.1.20, 2.3.1.22, 2.3.1.26
   oleoyl-CoA + diglyceride (1-16:1, 2-18:1) -> CoA + triglyceride (1-16:1, 2-18:1, 3-18:1)  (endoplasmic reticulum membrane)
   Genes: ARE1 [YCR048W] or ARE2 [Q6CTY2_KLULA] or DGA1 [Q6CKF1_KLULA]

194. PE (1-16:0, 2-18:1) diacylglycerol (1-16:1, 2-18:1) acyltransferase, ER membrane (reversible) (r_2928_REV), EC 2.3.1.158
   triglyceride (1-16:1, 2-18:1, 3-18:1) + 1-acylglycerophosphoethanolamine (16:0) -> diglyceride (1-16:1, 2-18:1) + phosphatidylethanolamine (1-16:0, 2-18:1)  (endoplasmic reticulum membrane)
   Genes: LRO1 [Q6CL20_KLULA]

195. PE (1-16:0, 2-16:1) diacylglycerol (1-16:1, 2-18:1) acyltransferase, ER membrane (r_2924), EC 2.3.1.158
   diglyceride (1-16:1, 2-18:1) + phosphatidylethanolamine (1-16:0, 2-16:1) -> triglyceride (1-16:1, 2-18:1, 3-16:1) + 1-acylglycerophosphoethanolamine (16:0)  (endoplasmic reticulum membrane)
   Genes: LRO1 [Q6CL20_KLULA]

196. PE (1-16:1, 2-16:1) diacylglycerol (1-16:1, 2-18:1) acyltransferase, ER membrane (reversible) (r_2925_REV), EC 2.3.1.158
   triglyceride (1-16:1, 2-18:1, 3-16:1) + 1-acylglycerophosphoethanolamine (16:1) -> diglyceride (1-16:1, 2-18:1) + phosphatidylethanolamine (1-16:1, 2-16:1)  (endoplasmic reticulum membrane)
   Genes: LRO1 [Q6CL20_KLULA]

197. PE (1-16:1, 2-16:1) diacylglycerol (1-16:1, 2-18:1) acyltransferase, ER membrane (r_2925), EC 2.3.1.158
   diglyceride (1-16:1, 2-18:1) + phosphatidylethanolamine (1-16:1, 2-16:1) -> triglyceride (1-16:1, 2-18:1, 3-16:1) + 1-acylglycerophosphoethanolamine (16:1)  (endoplasmic reticulum membrane)
   Genes: LRO1 [Q6CL20_KLULA]

198. PE (1-18:0, 2-16:1) diacylglycerol (1-16:1, 2-18:1) acyltransferase, ER membrane (reversible) (r_2926_REV), EC 2.3.1.158
   triglyceride (1-16:1, 2-18:1, 3-16:1) + 1-acylglycerophosphoethanolamine (18:0) -> diglyceride (1-16:1, 2-18:1) + phosphatidylethanolamine (1-18:0, 2-16:1)  (endoplasmic reticulum membrane)
   Genes: LRO1 [Q6CL20_KLULA]

199. PE (1-18:0, 2-16:1) diacylglycerol (1-16:1, 2-18:1) acyltransferase, ER membrane (r_2926), EC 2.3.1.158
   diglyceride (1-16:1, 2-18:1) + phosphatidylethanolamine (1-18:0, 2-16:1) -> triglyceride (1-16:1, 2-18:1, 3-16:1) + 1-acylglycerophosphoethanolamine (18:0)  (endoplasmic reticulum membrane)
   Genes: LRO1 [Q6CL20_KLULA]

200. PE (1-18:1, 2-16:1) diacylglycerol (1-16:1, 2-18:1) acyltransferase, ER membrane (reversible) (r_2927_REV), EC 2.3.1.158
   triglyceride (1-16:1, 2-18:1, 3-16:1) + 1-acylglycerophosphoethanolamine (18:1) -> diglyceride (1-16:1, 2-18:1) + phosphatidylethanolamine (1-18:1, 2-16:1)  (endoplasmic reticulum membrane)
   Genes: LRO1 [Q6CL20_KLULA]

201. PE (1-18:1, 2-16:1) diacylglycerol (1-16:1, 2-18:1) acyltransferase, ER membrane (r_2927), EC 2.3.1.158
   diglyceride (1-16:1, 2-18:1) + phosphatidylethanolamine (1-18:1, 2-16:1) -> triglyceride (1-16:1, 2-18:1, 3-16:1) + 1-acylglycerophosphoethanolamine (18:1)  (endoplasmic reticulum membrane)
   Genes: LRO1 [Q6CL20_KLULA]

202. PC (1-16:0, 2-16:1) diacylglycerol (1-16:1, 2-18:1) acyltransferase, ER membrane (reversible) (r_2988_REV), EC 2.3.1.158
   triglyceride (1-16:1, 2-18:1, 3-16:1) + 1-acylglycerophosphocholine (16:0) -> diglyceride (1-16:1, 2-18:1) + phosphatidylcholine (1-16:0, 2-16:1)  (endoplasmic reticulum membrane)
   Genes: LRO1 [Q6CL20_KLULA]

203. PE (1-16:0, 2-18:1) diacylglycerol (1-16:1, 2-18:1) acyltransferase, ER membrane (r_2928), EC 2.3.1.158
   diglyceride (1-16:1, 2-18:1) + phosphatidylethanolamine (1-16:0, 2-18:1) -> triglyceride (1-16:1, 2-18:1, 3-18:1) + 1-acylglycerophosphoethanolamine (16:0)  (endoplasmic reticulum membrane)
   Genes: LRO1 [Q6CL20_KLULA]

204. PE (1-16:1, 2-18:1) diacylglycerol (1-16:1, 2-18:1) acyltransferase, ER membrane (reversible) (r_2929_REV), EC 2.3.1.158
   triglyceride (1-16:1, 2-18:1, 3-18:1) + 1-acylglycerophosphoethanolamine (16:1) -> diglyceride (1-16:1, 2-18:1) + phosphatidylethanolamine (1-16:1, 2-18:1)  (endoplasmic reticulum membrane)
   Genes: LRO1 [Q6CL20_KLULA]

205. PE (1-16:1, 2-18:1) diacylglycerol (1-16:1, 2-18:1) acyltransferase, ER membrane (r_2929), EC 2.3.1.158
   diglyceride (1-16:1, 2-18:1) + phosphatidylethanolamine (1-16:1, 2-18:1) -> triglyceride (1-16:1, 2-18:1, 3-18:1) + 1-acylglycerophosphoethanolamine (16:1)  (endoplasmic reticulum membrane)
   Genes: LRO1 [Q6CL20_KLULA]

206. PE (1-18:0, 2-18:1) diacylglycerol (1-16:1, 2-18:1) acyltransferase, ER membrane (reversible) (r_2930_REV), EC 2.3.1.158
   triglyceride (1-16:1, 2-18:1, 3-18:1) + 1-acylglycerophosphoethanolamine (18:0) -> diglyceride (1-16:1, 2-18:1) + phosphatidylethanolamine (1-18:0, 2-18:1)  (endoplasmic reticulum membrane)
   Genes: LRO1 [Q6CL20_KLULA]

207. PE (1-18:0, 2-18:1) diacylglycerol (1-16:1, 2-18:1) acyltransferase, ER membrane (r_2930), EC 2.3.1.158
   diglyceride (1-16:1, 2-18:1) + phosphatidylethanolamine (1-18:0, 2-18:1) -> triglyceride (1-16:1, 2-18:1, 3-18:1) + 1-acylglycerophosphoethanolamine (18:0)  (endoplasmic reticulum membrane)
   Genes: LRO1 [Q6CL20_KLULA]

208. PE (1-18:1, 2-18:1) diacylglycerol (1-16:1, 2-18:1) acyltransferase, ER membrane (reversible) (r_2931_REV), EC 2.3.1.158
   triglyceride (1-16:1, 2-18:1, 3-18:1) + 1-acylglycerophosphoethanolamine (18:1) -> diglyceride (1-16:1, 2-18:1) + phosphatidylethanolamine (1-18:1, 2-18:1)  (endoplasmic reticulum membrane)
   Genes: LRO1 [Q6CL20_KLULA]

209. PE (1-18:1, 2-18:1) diacylglycerol (1-16:1, 2-18:1) acyltransferase, ER membrane (r_2931), EC 2.3.1.158
   diglyceride (1-16:1, 2-18:1) + phosphatidylethanolamine (1-18:1, 2-18:1) -> triglyceride (1-16:1, 2-18:1, 3-18:1) + 1-acylglycerophosphoethanolamine (18:1)  (endoplasmic reticulum membrane)
   Genes: LRO1 [Q6CL20_KLULA]

210. PC (1-16:0, 2-18:1) diacylglycerol (1-16:1, 2-18:1) acyltransferase, ER membrane (reversible) (r_2992_REV), EC 2.3.1.158
   triglyceride (1-16:1, 2-18:1, 3-18:1) + 1-acylglycerophosphocholine (16:0) -> diglyceride (1-16:1, 2-18:1) + phosphatidylcholine (1-16:0, 2-18:1)  (endoplasmic reticulum membrane)
   Genes: LRO1 [Q6CL20_KLULA]